NAD(+) biosynthesis in Candidatus Rickettsiella viridis

Class: Cofactor biosynthesis. Proteins placed by automatic annotation (unreviewed entries).

Sub-pathway: nicotinate D-ribonucleotide from nicotinate
Step 1 of 1: nicotinate phosphoribosyltransferase (EC 6.3.4.21). Genes: pncB (RVIR1_09320, A0A2Z5UWK2)
  5-phospho-alpha-D-ribose 1-diphosphate + nicotinate + ATP + H2O = nicotinate beta-D-ribonucleotide + ADP + phosphate + diphosphate [RHEA:36163]

Sub-pathway: deamido-NAD(+) from nicotinate D-ribonucleotide
Step 1 of 1: nicotinate-nucleotide adenylyltransferase (EC 2.7.7.18). Genes: nadD (RVIR1_04220, A0A2Z5UV48)
  nicotinate beta-D-ribonucleotide + ATP + H(+) = deamido-NAD(+) + diphosphate [RHEA:22860]

Sub-pathway: NAD(+) from deamido-NAD(+) (L-Gln route)
Step 1 of 1: NAD(+) synthase (glutamine-hydrolyzing) (EC 6.3.5.1). Genes: nadE (RVIR1_12080, A0A2Z5UXB4)
  deamido-NAD(+) + L-glutamine + ATP + H2O = L-glutamate + AMP + diphosphate + NAD(+) + H(+) [RHEA:24384]
